A KEGG organism pathway
Organism: Pleomorphomonas sp. SM30 (Prokaryotes > Bacteria > Alphaproteobacteria > Pleomorphomonas)
Derived from the reference map by orthology, which does not show that the pathway is active here.

Interactions and regulation (reference wiring, genes placed by orthology):
  Key: -> activation, -| inhibition, => induced expression, =| repressed expression, --- binding, -+- dissociation, ..> indirect effect, -/- lost interaction, ... state change.
  cya_2 -| LL-37
  mdtA_3 --- mexB
  the complex of mdtA_3 + mexB --- bepC
  lpxA -> KDO2-lipid A

Genes:
  cya_2 (OHA_1_01202): bifunctional hemolysin/adenylate cyclase precursor [K01406; EC 3.4.24.40]
  amiC_1 (OHA_1_00544): N-acetylmuramoyl-L-alanine amidase AmiC precursor [K01448; EC 3.5.1.28]
  htrA (OHA_1_02582): putative serine protease HtrA [K04771; EC 3.4.21.107]
  degP1_1 (OHA_1_01617): putative periplasmic serine endoprotease DegP-like precursor [K04771; EC 3.4.21.107]
  degP1_2 (OHA_1_04172): putative periplasmic serine endoprotease DegP-like precursor [K04771; EC 3.4.21.107]
  mdtA_3 (OHA_1_03812): multidrug resistance protein MdtA precursor [K03585]
  mexB (OHA_1_03811): multidrug resistance protein MexB [K18138]
  bepC (OHA_1_00704): outer membrane efflux protein BepC precursor [K12340]
  lpxA (OHA_1_00131): acyl-[acyl-carrier-protein]-UDP-N-acetylglucosamine O-acyltransferase [K00677; EC 2.3.1.129]
  mprF (OHA_1_01224): phosphatidylglycerol lysyltransferase [K14205; EC 2.3.2.3]

The pathway described above: Cationic antimicrobial peptide (CAMP) resistance - Pleomorphomonas sp. SM30
KEGG pathway pleo01503
Class: Human Diseases > Drug resistance: antimicrobial
